Pyruvate fermentation in Paenibacillus popilliae ATCC 14706

Class: Fermentation. Proteins placed by automatic annotation (unreviewed entries).

Sub-pathway: formate from pyruvate
Step 1 of 1: formate C-acetyltransferase (EC 2.3.1.54). Genes: PPOP_2903 (M9LJS7)
  formate + acetyl-CoA = pyruvate + CoA [RHEA:11844]
